A KEGG organism pathway
Organism: Kosakonia cowanii (Prokaryotes > Bacteria > Enterobacteria > Kosakonia)
Genes are placed on KEGG's reference pathway by orthology. The organism may not use every step.

## Interactions and regulation (reference wiring, genes placed by orthology)
Key: -> activation, -| inhibition, => induced expression, =| repressed expression, --- binding, -+- dissociation, ..> indirect effect, -/- lost interaction, ... state change.
BWI95_21875 [ptsI] -> BWI95_21870 [ptsH] (phosphorylation)
BWI95_21870 [ptsH] -> the complex of BWI95_21880 [crr] + BWI95_14305 [ptsG]; BWI95_12245 [nagE]; the complex of BWI95_00330 [malX]/BWI95_15585 [malX] + BWI95_21880 [crr]; BWI95_04935 [scrA]; BWI95_05275 [bglF] group (BWI95_05275 [bglF], BWI95_11310 [bglF], BWI95_11665 [bglF], BWI95_12780 [bglF], BWI95_20530 [bglF]); the complex of BWI95_05235 [ascF] + BWI95_21880 [crr]; the complex of BWI95_11240 [treB] + BWI95_21880 [crr]; the complex of BWI95_02595 [murP] + BWI95_21880 [crr]; the complex of BWI95_02405 [celB] group (BWI95_02405 [celB], BWI95_05745 [celB], BWI95_08140 [celB], BWI95_12905 [celB]) + BWI95_00725 [celA]/BWI95_08145 [celA] + BWI95_00730 [celC]/BWI95_08130 [celC]; BWI95_08570 [mtlA]; the complex of BWI95_18610 [manZ] + BWI95_18605 [manY] + BWI95_18600 [manX]; BWI95_05175 [srlB]; the complex of BWI95_07110 [gatB] + BWI95_07115 [gatC] + BWI95_07105 [gatA]; BWI95_11590 [ptsG] (phosphorylation)
The complex of BWI95_21880 [crr] + BWI95_14305 [ptsG] is linked to D-Glucose 6-phosphate (relation type not given)
The complex of BWI95_18610 [manZ] + BWI95_18605 [manY] + BWI95_18600 [manX] is linked to D-Mannose 6-phosphate (relation type not given)
BWI95_11590 [ptsG] is linked to D-Glucose 6-phosphate (relation type not given)
BWI95_12245 [nagE] is linked to N-Acetyl-D-glucosamine 6-phosphate (relation type not given)
The complex of BWI95_00330 [malX]/BWI95_15585 [malX] + BWI95_21880 [crr] is linked to Maltose 6'-phosphate/D-Glucose 6-phosphate (relation type not given)
BWI95_05275 [bglF] group is linked to Arbutin 6-phosphate/Salicin 6-phosphate (relation type not given)
BWI95_04935 [scrA] is linked to Sucrose 6-phosphate (relation type not given)
The complex of BWI95_05235 [ascF] + BWI95_21880 [crr] is linked to Arbutin 6-phosphate/Salicin 6-phosphate/6-Phospho-beta-D-glucosyl-(1,4)-D-glucose (relation type not given)
The complex of BWI95_02595 [murP] + BWI95_21880 [crr] is linked to N-Acetylmuramic acid 6-phosphate (relation type not given)
The complex of BWI95_11240 [treB] + BWI95_21880 [crr] is linked to alpha,alpha'-Trehalose 6-phosphate (relation type not given)
The complex of BWI95_07110 [gatB] + BWI95_07115 [gatC] + BWI95_07105 [gatA] is linked to Galactitol 1-phosphate (relation type not given)
BWI95_05175 [srlB] is linked to Sorbitol 6-phosphate (relation type not given)
BWI95_08570 [mtlA] is linked to D-Mannitol 1-phosphate (relation type not given)
The complex of BWI95_02405 [celB] group + BWI95_00725 [celA]/BWI95_08145 [celA] + BWI95_00730 [celC]/BWI95_08130 [celC] is linked to N,N'-Diacetylchitobiose 6'-phosphate/6-Phospho-beta-D-glucosyl-(1,4)-D-glucose (relation type not given)
BWI95_21875 [ptsI] -> BWI95_20680 [fruB]/BWI95_21870 [ptsH] (phosphorylation)
BWI95_20680 [fruB]/BWI95_21870 [ptsH] -> BWI95_20670 [fruA] (phosphorylation)
D-Glucose is linked to the complex of BWI95_21880 [crr] + BWI95_14305 [ptsG] (relation type not given)
D-Mannose is linked to the complex of BWI95_18610 [manZ] + BWI95_18605 [manY] + BWI95_18600 [manX] (relation type not given)
BWI95_20675 [fruK] is linked to beta-D-Fructose 1,6-bisphosphate (relation type not given)
N-Acetyl-D-glucosamine is linked to BWI95_12245 [nagE] (relation type not given)
Maltose/D-Glucose is linked to the complex of BWI95_00330 [malX]/BWI95_15585 [malX] + BWI95_21880 [crr] (relation type not given)
D-Glucose/D-Glucoside is linked to BWI95_11590 [ptsG] (relation type not given)
BWI95_05680 [ptsP] -> BWI95_07430 [ptsO] (phosphorylation)
BWI95_07430 [ptsO] -> BWI95_07420 [ptsN] (phosphorylation)
Sucrose is linked to BWI95_04935 [scrA] (relation type not given)
Arbutin/Salicin is linked to BWI95_05275 [bglF] group (relation type not given)
Arbutin/Salicin/Cellobiose is linked to the complex of BWI95_05235 [ascF] + BWI95_21880 [crr] (relation type not given)
Nitrogen is linked to BWI95_07420 [ptsN] (relation type not given)
alpha,alpha-Trehalose is linked to the complex of BWI95_11240 [treB] + BWI95_21880 [crr] (relation type not given)
N-Acetylmuramate is linked to the complex of BWI95_02595 [murP] + BWI95_21880 [crr] (relation type not given)
D-Sorbitol is linked to BWI95_05175 [srlB] (relation type not given)
Galactitol is linked to the complex of BWI95_07110 [gatB] + BWI95_07115 [gatC] + BWI95_07105 [gatA] (relation type not given)
Mannitol is linked to BWI95_08570 [mtlA] (relation type not given)
Cellobiose/Chitobiose is linked to the complex of BWI95_02405 [celB] group + BWI95_00725 [celA]/BWI95_08145 [celA] + BWI95_00730 [celC]/BWI95_08130 [celC] (relation type not given)

## Genes
BWI95_21875: phosphoenolpyruvate--protein phosphotransferase [K08483; EC 2.7.3.9]
BWI95_21870: phosphocarrier protein HPr [K02784]
BWI95_11590: PTS N-acetylglucosamine transporter subunit IICB [K20118; EC 2.7.1.199]
BWI95_21880: PTS glucose transporter subunit IIA [K02777; EC 2.7.1.-]
BWI95_14305: PTS glucose transporter subunit IIBC [K02779; EC 2.7.1.199]
BWI95_12245: PTS N-acetyl glucosamine transporter subunit IIABC [K02804; EC 2.7.1.193]
BWI95_00330: PTS glucose transporter subunit IIBC [K02791; EC 2.7.1.199, 2.7.1.208]
BWI95_15585: PTS sugar transporter subunit IIBC [K02791; EC 2.7.1.199, 2.7.1.208]
BWI95_04935: PTS sucrose transporter subunit IIBC [K02810; EC 2.7.1.211]
BWI95_05275: PTS beta-glucoside transporter subunit EIIBCA [K02757; EC 2.7.1.-]
BWI95_11310: PTS sugar transporter [K02757; EC 2.7.1.-]
BWI95_11665: PTS beta-glucoside transporter subunit IIABC [K02757; EC 2.7.1.-]
BWI95_12780: PTS beta-glucoside transporter subunit EIIBCA [K02757; EC 2.7.1.-]
BWI95_20530: PTS beta-glucoside transporter subunit IIABC [K02757; EC 2.7.1.-]
BWI95_05235: PTS cellobiose/arbutin/salicin transporter subunit IIBC [K02753; EC 2.7.1.-]
BWI95_11240: PTS trehalose transporter subunit IIBC [K02819; EC 2.7.1.201]
BWI95_02595: PTS N-acetylmuramic acid transporter subunits IIBC [K11192; EC 2.7.1.192]
BWI95_08570: PTS mannitol transporter subunit IICBA [K02800; EC 2.7.1.197]
BWI95_00730: PTS lactose/cellobiose transporter subunit IIA [K02759; EC 2.7.1.196, 2.7.1.205]
BWI95_08130: PTS lactose/cellobiose transporter subunit IIA [K02759; EC 2.7.1.196, 2.7.1.205]
BWI95_00725: PTS sugar transporter subunit IIB [K02760; EC 2.7.1.196, 2.7.1.205]
BWI95_08145: PTS sugar transporter subunit IIB [K02760; EC 2.7.1.196, 2.7.1.205]
BWI95_02405: PTS cellobiose transporter subunit IIC [K02761]
BWI95_05745: PTS lactose transporter subunit IIC [K02761]
BWI95_08140: PTS cellobiose transporter subunit IIC [K02761]
BWI95_12905: PTS cellobiose transporter subunit IIC [K02761]
BWI95_18600: PTS mannose transporter subunit EIIAB [K02794; EC 2.7.1.191]
BWI95_18605: PTS mannose/fructose/sorbose transporter subunit IIC [K02795]
BWI95_18610: PTS mannose transporter subunit IID [K02796]
BWI95_05175: PTS glucitol/sorbitol transporter subunit IIA [K02781; EC 2.7.1.198]
BWI95_07105: PTS galactitol transporter subunit IIA [K02773; EC 2.7.1.200]
BWI95_07110: PTS galactitol transporter subunit IIB [K02774; EC 2.7.1.200]
BWI95_07115: PTS galactitol transporter subunit IIC [K02775]
BWI95_20680: bifunctional PTS fructose transporter subunit IIA/HPr protein [K11183; EC 2.7.1.202]
BWI95_20670: PTS fructose transporter subunit IIBC [K02770; EC 2.7.1.202]
BWI95_20675: 1-phosphofructokinase [K00882; EC 2.7.1.56]
BWI95_05680: phosphoenolpyruvate--protein phosphotransferase PtsP [K08484; EC 2.7.3.9]
BWI95_07430: phosphocarrier protein NPr [K08485]
BWI95_07420: PTS IIA-like nitrogen regulatory protein PtsN [K02806; EC 2.7.1.-]

The pathway described above: Phosphotransferase system (PTS) - Kosakonia cowanii
KEGG pathway kco02060
Class: Environmental Information Processing > Membrane transport
